One subsystem of EMBL GEMs Chroococcidiopsis thermalis PCC 7203, a genome-scale metabolic model of Chroococcidiopsis thermalis PCC 7203: 3 reactions and 4 genes.
The model file names no subsystems; reactions are grouped by the subsystem or pathway that their identifiers have in BiGG, VMH, KEGG or MetaCyc, so a group may be only a fragment of its pathway.

reaction | equation | compartment | EC | gene rule | PMID
Phenylacetate-CoA ligase (indoleacetate) | ATP + Coenzyme A + Indole 3 acetate => AMP + Diphosphate + S-2-(indol-3-yl)acetyl-CoA | cytosol | - | WP_015154851.1 | -
PUTA3 | L-Glutamate 5-semialdehyde + H2O + Nicotinamide adenine dinucleotide => L-Glutamate + 2 H+ + Nicotinamide adenine dinucleotide - reduced | cytosol | 1.2.1.88 | WP_015157136.1 | -
Ornithine transacetylase | N2-Acetyl-L-ornithine + L-Glutamate <=> N-Acetyl-L-glutamate + Ornithine | cytosol | 2.3.1.35 | WP_015153999.1 or WP_015157087.1 | -

Genes: WP_015153999.1, WP_015157087.1, WP_015154851.1, WP_015157136.1

Subsystem: Amino Acid Metabolism